Organism: Aspergillus turcosus. Proteins placed by automatic annotation (unreviewed entries).

Member: gluconokinase (EC 2.7.1.12). Genes: CFD26_106484 (A0A3R7FXB7)
  D-gluconate + ATP = 6-phospho-D-gluconate + ADP + H(+) [RHEA:19433]

Pathway: D-gluconate degradation (carbohydrate acid metabolism) in Aspergillus turcosus.
